One subsystem of EMBL GEMs Deinococcus maricopensis DSM 21211, a genome-scale metabolic model of Deinococcus maricopensis DSM 21211: 4 reactions and 3 genes.
The model file names no subsystems; reactions are grouped by the subsystem or pathway that their identifiers have in BiGG, VMH, KEGG or MetaCyc, so a group may be only a fragment of its pathway.

1. Agmatine deaminase, EC 3.5.3.12
   Agmatine + H2O -> H+ + Ammonium + N-Carbamoylputrescine  (cytosol)
   Genes: WP_013556178.1

2. N-carbamoylputrescine amidohydrolase
   2 H+ + 2 H2O + N-Carbamoylputrescine -> Bicarbonate + Ammonium + Putrescine  (cytosol)

3. GLYCL 2, EC 2.1.2.10
   CO2 + 5,10-Methylenetetrahydrofolate + Nicotinamide adenine dinucleotide - reduced + Ammonium -> Glycine + Nicotinamide adenine dinucleotide + 5,6,7,8-Tetrahydrofolate  (cytosol)
   Genes: WP_083810829.1

4. Carboxylic acid dissociation
   CO2 + H2O <-> Carbonic acid  (cytosol)
   Genes: WP_013557974.1

Genes: WP_013556178.1, WP_083810829.1, WP_013557974.1

Subsystem: Nitrogen metabolism